Peptidoglycan recycling in Tepidimonas fonticaldi

Class: Cell wall biogenesis. Proteins placed by automatic annotation (unreviewed entries).

Member: anhydro-N-acetylmuramic acid kinase (EC 2.7.1.170). Genes: anmK (A9O67_12095, A0A1A6DYR0)
  1,6-anhydro-N-acetyl-beta-muramate + ATP + H2O = N-acetyl-D-muramate 6-phosphate + ADP + H(+) [RHEA:24952]
Member: UDP-N-acetylmuramate L-alanyl-gamma-D-glutamyl-meso-2,6-diaminoheptanedioate ligase (EC 6.3.2.45). Genes: mpl (A9O67_11995, A0A1A6DXU7)
  UDP-N-acetyl-alpha-D-muramate + L-alanyl-gamma-D-glutamyl-meso-2,6-diaminopimelate + ATP = UDP-N-acetyl-alpha-D-muramoyl-L-alanyl-gamma-D-glutamyl-meso-2,6-diaminopimelate + ADP + phosphate + H(+) [RHEA:29563]
Other members. Genes: nagZ (A9O67_11740, A0A1A6DYK3)
